Protein biosynthesis > organelle machinery > plastidial ribosome > small ribosomal subunit proteome > component psRPS5
Lonicera japonica, MapMan bin assignment (PLAZA 5.0)

Identifier: 17.7.2.2.5
Parent bin: Protein biosynthesis > organelle machinery > plastidial ribosome > small ribosomal subunit proteome

Genes assigned to this bin (1):
- Lj2A290T34
